A KEGG organism pathway
Organism: Erysipelothrix larvae (Prokaryotes > Bacteria > other Bacillota > Erysipelothrix)
Genes are placed on KEGG's reference pathway by orthology. The organism may not use every step.

[Genes]
- AOC36_04150: 30S ribosomal protein S2 [K02967]
- AOC36_06170: 30S ribosomal protein S3 [K02982]
- AOC36_05830: 30S ribosomal protein S4 [K02986]
- AOC36_06115: 30S ribosomal protein S5 [K02988]
- AOC36_10945: 30S ribosomal protein S6 [K02990]
- AOC36_03360: 30S ribosomal protein S7 [K02992]
- AOC36_06130: 30S ribosomal protein S8 [K02994]
- AOC36_03550: 30S ribosomal protein S9 [K02996]
- AOC36_06205: 30S ribosomal protein S10 [K02946]
- AOC36_06080: 30S ribosomal protein S11 [K02948]
- AOC36_03355: 30S ribosomal protein S12 [K02950]
- AOC36_06085: 30S ribosomal protein S13 [K02952]
- AOC36_06135: 30S ribosomal protein S14 [K02954]
- AOC36_05930: 30S ribosomal protein S15 [K02956]
- rpsP (AOC36_04520): 30S ribosomal protein S16 [K02959]
- AOC36_06155: 30S ribosomal protein S17 [K02961]
- AOC36_10935: 30S ribosomal protein S18 [K02963]
- AOC36_06180: 30S ribosomal protein S19 [K02965]
- AOC36_05090: 30S ribosomal protein S21 [K02970]
- AOC36_10805: 50S ribosomal protein L1 [K02863]
- rplB (AOC36_06185): 50S ribosomal protein L2 [K02886]
- AOC36_06200: 50S ribosomal protein L3 [K02906]
- AOC36_06195: 50S ribosomal protein L4 [K02926]
- AOC36_06140: 50S ribosomal protein L5 [K02931]
- AOC36_06125: 50S ribosomal protein L6 [K02933]
- rplL (AOC36_00970): 50S ribosomal protein L7/L12 [K02935]
- AOC36_10920: 50S ribosomal protein L9 [K02939]
- AOC36_00965: 50S ribosomal protein L10 [K02864]
- AOC36_10810: 50S ribosomal protein L11 [K02867]
- AOC36_03545: 50S ribosomal protein L13 [K02871]
- AOC36_06150: 50S ribosomal protein L14 [K02874]
- AOC36_06110: 50S ribosomal protein L15 [K02876]
- AOC36_06165: 50S ribosomal protein L16 [K02878]
- AOC36_06070: 50S ribosomal protein L17 [K02879]
- AOC36_06120: 50S ribosomal protein L18 [K02881]
- AOC36_05805: 50S ribosomal protein L19 [K02884]
- AOC36_04440: 50S ribosomal protein L20 [K02887]
- AOC36_04760: 50S ribosomal protein L21 [K02888]
- AOC36_06175: 50S ribosomal protein L22 [K02890]
- AOC36_06190: 50S ribosomal protein L23 [K02892]
- AOC36_06145: 50S ribosomal protein L24 [K02895]
- AOC36_04770: 50S ribosomal protein L27 [K02899]
- AOC36_05395: 50S ribosomal protein L28 [K02902]
- AOC36_06160: 50S ribosomal protein L29 [K02904]
- AOC36_11060: 50S ribosomal protein L31 [K02909]
- AOC36_05740: 50S ribosomal protein L32 [K02911]
- AOC36_05015: 50S ribosomal protein L33 [K02913]
- AOC36_04435: 50S ribosomal protein L35 [K02916]
- AOC36_03380: 16S ribosomal RNA [K01977]
- AOC36_03385: 23S ribosomal RNA [K01980]
- AOC36_03945: 23S ribosomal RNA [K01980]
- AOC36_03390: 5S ribosomal RNA [K01985]

The pathway described above: Ribosome - Erysipelothrix larvae
KEGG pathway erl03010
Class: Genetic Information Processing > Translation
